Serine biosynthesis in Thermovibrio ammonificans HB-1

Genome GCF_000185805.1 (Aquificota); 2 of 4 orthologous groups present.

- SerA, Phosphoglycerate dehydrogenase (COG0111; EC 1.1.1.95): THEAM_RS07620 (WP_013538257.1, 533 aa)
  (2R)-3-phosphoglycerate + NAD(+) = 3-phosphooxypyruvate + NADH + H(+)
- GlyA, Glycine/serine hydroxymethyltransferase (COG0112; EC 2.1.2.1): THEAM_RS06140 (WP_013537969.1, 418 aa)
  (6R)-5,10-methylene-5,6,7,8-tetrahydrofolate + glycine + H2O = (6S)-5,6,7,8-tetrahydrofolate + L-serine
Not found in this genome: SerC (COG1932), SerB (COG0560)
